Clusters of the STRING functional association network
Organism: Cajanus cajan

Mixed, incl. Domain of unknown function DUF641, plant, and At4g28100-like: KK1_044788, KK1_044471, KK1_042552, KK1_028656, KK1_028364, KK1_026768, KK1_024232, KK1_004198, KK1_014528, KK1_023330, KK1_017244, KK1_017331, KK1_013402, KK1_023810, KK1_006795
Mixed, incl. Protein of unknown function DUF620, and Protein kinase C conserved region 2 (CalB): KK1_044788, KK1_044471, KK1_028656, KK1_024232, KK1_014528
Mixed, incl. At4g28100-like, and Domain of unknown function DUF641, plant: KK1_026768, KK1_004198, KK1_017244, KK1_023810, KK1_006795
Mostly uncharacterized, incl. Synthesis of Lipoxins (LX), and Protein of unknown function DUF1685: KK1_006511, KK1_045131, KK1_028482, KK1_028114, KK1_026397, KK1_002502, KK1_017298, KK1_013159, KK1_021924, KK1_022484, KK1_005845, KK1_007936
Mixed, incl. Synthesis of Lipoxins (LX), and Purine nucleoside transmembrane transport: KK1_006511, KK1_045131, KK1_028482, KK1_028114, KK1_021924, KK1_005845
Mixed, incl. Protein of unknown function DUF1685, and Petal formation-expressed: KK1_026397, KK1_002502, KK1_017298, KK1_013159, KK1_022484, KK1_007936
Mixed, incl. Transport of virus in multicellular host, and Uncharacterized protein At4g22758-like: KK1_036046, KK1_033442, KK1_023180, KK1_013049, KK1_022273
Mixed, incl. At4g08330-like, and Dormancy/auxin associated protein: KK1_040423, KK1_000567, KK1_003713, KK1_003921, KK1_017162, KK1_017719, KK1_009710
Mixed, incl. 11-S seed storage protein, plant, and Protein SHORT HYPOCOTYL IN WHITE LIGHT 1: KK1_038959, KK1_037377, KK1_036222, KK1_033149, KK1_032769, KK1_025141, KK1_002970, KK1_014039, KK1_012220, KK1_013038, KK1_022109, KK1_008231, KK1_021060, KK1_021059, KK1_021058
Mixed, incl. Protein SHORT HYPOCOTYL IN WHITE LIGHT 1, and F-box protein At5g50450/At1g67340-like: KK1_032769, KK1_025141, KK1_014039, KK1_012220, KK1_021058
11-S seed storage protein, plant, and Histone methyltransferase activity (H3-K36 specific): KK1_037377, KK1_002970, KK1_013038, KK1_021060, KK1_021059
Mixed, incl. Arabinogalactan peptide, and alpha-1,2-mannosyltransferase activity: KK1_049240, KK1_042658, KK1_036847, KK1_034510, KK1_031776, KK1_029014, KK1_009420, KK1_004705, KK1_005233, KK1_021437
Mixed, incl. Arabinogalactan peptide, and alpha-1,2-mannosyltransferase activity: KK1_049240, KK1_042658, KK1_036847, KK1_034510, KK1_021437
Mixed, incl. Syntaxin 6, N-terminal, and Protein of unknown function (DUF1645): KK1_045541, KK1_041102, KK1_024690, KK1_016031, KK1_020571
Mixed, incl. Cyclin-dependent kinase inhibitor, and Hexose transmembrane transporter activity: KK1_046778, KK1_039322, KK1_037438, KK1_036445, KK1_035723, KK1_033401, KK1_014166, KK1_013085, KK1_013165, KK1_013311, KK1_023771, KK1_010764, KK1_007000, KK1_020580, KK1_049040
Mixed, incl. Cyclin-dependent kinase inhibitor, and PB1 domain: KK1_046778, KK1_039322, KK1_037438, KK1_036445, KK1_035723, KK1_014166, KK1_020580, KK1_049040
Mixed, incl. Alcohol dehydrogenase transcription factor Myb/SANT-like, and Protein kinase inhibitor: KK1_033401, KK1_013165, KK1_013311, KK1_010764, KK1_007000
Mixed, incl. Preribosome, large subunit precursor, and snoRNA binding: KK1_044484, KK1_044132, KK1_042367, KK1_041910, KK1_039745, KK1_038956, KK1_037663, KK1_037450, KK1_035343, KK1_034414, KK1_033547, KK1_030217, KK1_029808, KK1_028834, KK1_028455, KK1_028290, KK1_027173, KK1_027029, KK1_000575, KK1_003747, KK1_004090, KK1_004375, KK1_004428, KK1_014201, KK1_014454, KK1_022764, KK1_023300, KK1_023489, KK1_015930, KK1_016422, KK1_017712, KK1_017772, KK1_018900, KK1_019430, KK1_012279, KK1_012375, KK1_022023, KK1_022129, KK1_022279, KK1_022411, KK1_022676, KK1_008456, KK1_008802, KK1_010248, KK1_011312, KK1_006020, KK1_006104, KK1_006454, KK1_006870, KK1_006994, KK1_007013, KK1_008133, KK1_019942, KK1_020729, KK1_021309, KK1_021372, KK1_021413, KK1_045158, KK1_048805
Mixed, incl. Preribosome, large subunit precursor, and GTP-binding protein, orthogonal bundle domain superfamily: KK1_044484, KK1_044132, KK1_041910, KK1_039745, KK1_038956, KK1_037663, KK1_035343, KK1_034414, KK1_033547, KK1_029808, KK1_028834, KK1_028455, KK1_028290, KK1_027029, KK1_004375, KK1_014201, KK1_014454, KK1_022764, KK1_023489, KK1_015930, KK1_017712, KK1_017772, KK1_018900, KK1_012375, KK1_022279, KK1_022411, KK1_008802, KK1_006104, KK1_006454, KK1_006870, KK1_020729, KK1_021372, KK1_021413, KK1_045158
Acid phosphatase, plant, and 11-S seed storage protein, plant: KK1_037217, KK1_035224, KK1_034270, KK1_031961, KK1_030240, KK1_000298, KK1_000304, KK1_000303, KK1_000299, KK1_013995, KK1_021726, KK1_000301
Storage protein, and Acid phosphatase, plant: KK1_037217, KK1_035224, KK1_034270, KK1_000298, KK1_000299
11-S seed storage protein, plant, and Acid phosphatase, plant: KK1_031961, KK1_030240, KK1_000304, KK1_000303, KK1_013995
Preribosome, large subunit precursor, and GTP-binding protein, orthogonal bundle domain superfamily: KK1_044132, KK1_041910, KK1_039745, KK1_038956, KK1_037663, KK1_035343, KK1_034414, KK1_028834, KK1_028290, KK1_027029, KK1_004375, KK1_014201, KK1_014454, KK1_022764, KK1_015930, KK1_017712, KK1_017772, KK1_018900, KK1_022279, KK1_008802, KK1_006454, KK1_006870, KK1_020729, KK1_021372, KK1_021413, KK1_045158
Lipase 3 N-terminal region, and Pollen receptor-like kinase 1-6/SFR4-like: KK1_027719, KK1_004101, KK1_011629, KK1_011739, KK1_007475, KK1_021336
Preribosome, large subunit precursor, and GTP-binding protein, orthogonal bundle domain superfamily: KK1_044132, KK1_039745, KK1_038956, KK1_037663, KK1_035343, KK1_028834, KK1_028290, KK1_004375, KK1_014201, KK1_014454, KK1_022764, KK1_015930, KK1_017712, KK1_017772, KK1_018900, KK1_008802, KK1_006454, KK1_006870, KK1_020729, KK1_021372, KK1_021413
Mixed, incl. Acetyltransferase (GNAT) domain, and UV-B-induced protein At3g17800-like: KK1_035524, KK1_027346, KK1_026700, KK1_025249, KK1_025092, KK1_024355, KK1_004121, KK1_022933, KK1_012483, KK1_022435, KK1_049263
Acetyltransferase (GNAT) family, and Acetyltransferase (GNAT) domain: KK1_035524, KK1_026700, KK1_024355, KK1_012483, KK1_022435
Mixed, incl. Brix domain, and GTP-binding protein, orthogonal bundle domain superfamily: KK1_044132, KK1_039745, KK1_038956, KK1_037663, KK1_028834, KK1_004375, KK1_014201, KK1_014454, KK1_022764, KK1_017712, KK1_006454, KK1_020729
Mixed, incl. Choline transporter-like, and Positive regulation of DNA endoreduplication: KK1_041461, KK1_040809, KK1_028068, KK1_004451, KK1_012923, KK1_008300
GTP-binding protein, orthogonal bundle domain superfamily, and NOG1, N-terminal helical domain: KK1_037663, KK1_028834, KK1_014201, KK1_022764, KK1_006454
Mixed, incl. Protein ENHANCED DISEASE RESISTANCE 2, C-terminal, and Folic acid binding: KK1_035563, KK1_032236, KK1_002361, KK1_019221, KK1_019302, KK1_011911, KK1_012223, KK1_012264, KK1_013624, KK1_013655, KK1_021593, KK1_006976
Protein ENHANCED DISEASE RESISTANCE 2, C-terminal, and Folic acid binding: KK1_035563, KK1_032236, KK1_002361, KK1_011911, KK1_012223, KK1_006976
Protein ENHANCED DISEASE RESISTANCE 2, C-terminal, and Purple acid phosphatase-like: KK1_019221, KK1_019302, KK1_012264, KK1_013624, KK1_013655, KK1_021593
Mixed, incl. Heavy metal-associated isoprenylated plant protein 47, and Plant protein of unknown function: KK1_048364, KK1_047305, KK1_047057, KK1_047056, KK1_047040, KK1_044958, KK1_044897, KK1_044896, KK1_044284, KK1_041586, KK1_041581, KK1_041097, KK1_040912, KK1_039385, KK1_039387, KK1_038848, KK1_038847, KK1_038723, KK1_035509, KK1_033069, KK1_029342, KK1_027902, KK1_026514, KK1_026413, KK1_025357, KK1_024928, KK1_003150, KK1_003351, KK1_004089, KK1_013878, KK1_013877, KK1_013880, KK1_015938, KK1_017183, KK1_017249, KK1_017357, KK1_017468, KK1_018431, KK1_018965, KK1_019529, KK1_019605, KK1_011810, KK1_012770, KK1_022475, KK1_022595, KK1_022583, KK1_009616, KK1_009601, KK1_005537, KK1_005749, KK1_005748, KK1_005747, KK1_005751, KK1_008091, KK1_019776, KK1_019774, KK1_020415, KK1_020718
Mixed, incl. Heavy metal-associated isoprenylated plant protein 47, and Plant protein of unknown function: KK1_048364, KK1_047305, KK1_047057, KK1_047056, KK1_047040, KK1_044958, KK1_044897, KK1_044896, KK1_044284, KK1_041586, KK1_041581, KK1_041097, KK1_040912, KK1_038848, KK1_038847, KK1_035509, KK1_033069, KK1_029342, KK1_027902, KK1_026514, KK1_026413, KK1_025357, KK1_024928, KK1_003351, KK1_004089, KK1_013878, KK1_013877, KK1_013880, KK1_015938, KK1_017183, KK1_017249, KK1_017357, KK1_017468, KK1_018431, KK1_018965, KK1_019529, KK1_019605, KK1_022475, KK1_022583, KK1_009616, KK1_009601, KK1_005537, KK1_005749, KK1_005748, KK1_005747, KK1_005751, KK1_008091, KK1_019776, KK1_019774, KK1_020415, KK1_020718
Mixed, incl. Heavy metal-associated isoprenylated plant protein 47, and Uncharacterised conserved protein UCP031279: KK1_048364, KK1_047305, KK1_047057, KK1_044958, KK1_044897, KK1_044896, KK1_044284, KK1_041586, KK1_041581, KK1_041097, KK1_040912, KK1_038848, KK1_038847, KK1_035509, KK1_033069, KK1_029342, KK1_027902, KK1_026514, KK1_025357, KK1_024928, KK1_003351, KK1_013878, KK1_013877, KK1_015938, KK1_017249, KK1_017357, KK1_017468, KK1_018431, KK1_018965, KK1_022475, KK1_022583, KK1_009616, KK1_009601, KK1_005749, KK1_005748, KK1_005747, KK1_005751, KK1_008091, KK1_019774, KK1_020718
Mixed, incl. Heavy metal-associated isoprenylated plant protein 47, and Uncharacterised conserved protein UCP031279: KK1_048364, KK1_047305, KK1_047057, KK1_044958, KK1_044897, KK1_044896, KK1_044284, KK1_041586, KK1_041581, KK1_040912, KK1_038848, KK1_038847, KK1_035509, KK1_029342, KK1_027902, KK1_026514, KK1_025357, KK1_024928, KK1_003351, KK1_013878, KK1_013877, KK1_015938, KK1_017249, KK1_017357, KK1_018431, KK1_018965, KK1_022475, KK1_022583, KK1_009616, KK1_009601, KK1_005749, KK1_005748, KK1_005747, KK1_005751, KK1_020718
Mixed, incl. Uncharacterised conserved protein UCP031279, and Heavy metal-associated isoprenylated plant protein 47: KK1_048364, KK1_047305, KK1_047057, KK1_044958, KK1_044897, KK1_044284, KK1_041586, KK1_041581, KK1_040912, KK1_038848, KK1_038847, KK1_035509, KK1_029342, KK1_027902, KK1_026514, KK1_024928, KK1_003351, KK1_013878, KK1_013877, KK1_015938, KK1_017249, KK1_017357, KK1_018965, KK1_022475, KK1_022583, KK1_009616, KK1_009601, KK1_005749, KK1_005747
Mixed, incl. Heavy metal-associated isoprenylated plant protein 47, and Developmental regulator, ULTRAPETALA: KK1_048364, KK1_047057, KK1_044958, KK1_044897, KK1_044284, KK1_041586, KK1_041581, KK1_040912, KK1_038848, KK1_038847, KK1_035509, KK1_026514, KK1_024928, KK1_013878, KK1_013877, KK1_015938, KK1_017357, KK1_018965, KK1_022475, KK1_022583, KK1_009616, KK1_009601, KK1_005749, KK1_005747
Mixed, incl. Heavy metal-associated isoprenylated plant protein 47, and Developmental regulator, ULTRAPETALA: KK1_048364, KK1_044958, KK1_044897, KK1_044284, KK1_041581, KK1_040912, KK1_038848, KK1_035509, KK1_026514, KK1_024928, KK1_013877, KK1_017357, KK1_022475, KK1_022583, KK1_009616, KK1_005749, KK1_005747
